# Protein homeostasis > protein quality control > plastidial Hsp70 chaperone system

Organism: Glycine max
Source: MapMan bin assignment (MapMan store resource 533)

Protein homeostasis > protein quality control > plastidial Hsp70 chaperone system > chaperone (cpHsc70) (1):
- LOC100800698 (stromal 70 kDa heat shock-related protein, chloroplastic)

Protein homeostasis > protein quality control > plastidial Hsp70 chaperone system > co-chaperone (Hsp40) (8):
- LOC100793352 (chaperone protein dnaJ A6, chloroplastic)
- glyma.08g213400
- LOC100792363 (chaperone protein dnaJ A6, chloroplastic)
- LOC100804554 (chaperone protein dnaJ A6, chloroplastic)
- LOC100786143 (chaperone protein dnaJ A6, chloroplastic)
- LOC100782135 (chaperone protein DnaJ)
- LOC100798567 (chaperone protein DnaJ)
- LOC100811006 (chaperone protein dnaJ A6, chloroplastic)

Protein homeostasis > protein quality control > plastidial Hsp70 chaperone system > nucleotide exchange factor (CGE) (3):
- LOC100794766 (protein GrpE)
- LOC100809893 (protein GrpE)
- LOC100820521 (protein GrpE)

Identifier: 19.1.4
Parent bin: Protein homeostasis > protein quality control
Child terms with annotated genes: Protein homeostasis > protein quality control > plastidial Hsp70 chaperone system > chaperone (cpHsc70) (1); Protein homeostasis > protein quality control > plastidial Hsp70 chaperone system > co-chaperone (Hsp40) (8); Protein homeostasis > protein quality control > plastidial Hsp70 chaperone system > nucleotide exchange factor (CGE) (3)
